Organism: Aureitalea marina. Proteins placed by automatic annotation (unreviewed entries).

Member: phosphatidylglycerol--prolipoprotein diacylglyceryl transferase (EC 2.5.1.145). Genes: lgt (BST85_08280, A0A2S7KTY5)
  L-cysteinyl-[prolipoprotein] + a 1,2-diacyl-sn-glycero-3-phospho-(1'-sn-glycerol) = an S-1,2-diacyl-sn-glyceryl-L-cysteinyl-[prolipoprotein] + sn-glycerol 1-phosphate + H(+) [RHEA:56712]

Pathway: lipoprotein biosynthesis (diacylglyceryl transfer) (protein modification) in Aureitalea marina.
